Fatty acid biosynthesis in Bordetella petrii DSM 12804

Class: Lipid metabolism. Proteins placed by automatic annotation (unreviewed entries).

Member: enoyl-[acyl-carrier-protein] reductase (NADH) (EC 1.3.1.9). Genes: fabI (Bpet0628, A9I473)
  a 2,3-saturated acyl-[ACP] + NAD(+) = a (2E)-enoyl-[ACP] + NADH + H(+) [RHEA:10240]
Member: 3-oxoacyl-[acyl-carrier-protein] reductase (EC 1.1.1.100). Genes: fabG (Bpet1755, A9IIH8)
  a (3R)-hydroxyacyl-[ACP] + NADP(+) = a 3-oxoacyl-[ACP] + NADPH + H(+) [RHEA:17397]
Member: beta-ketoacyl-[acyl-carrier-protein] synthase I (EC 2.3.1.41); beta-ketoacyl-[acyl-carrier-protein] synthase II (EC 2.3.1.179). Genes: fabF (Bpet1757, A9III3)
  a fatty acyl-[ACP] + malonyl-[ACP] + H(+) = a 3-oxoacyl-[ACP] + holo-[ACP] + CO2 [RHEA:22836]
  (9Z)-hexadecenoyl-[ACP] + malonyl-[ACP] + H(+) = 3-oxo-(11Z)-octadecenoyl-[ACP] + holo-[ACP] + CO2 [RHEA:55040]
Other members. Genes: accB2 (Bpet0574, A9I1X2)
